DTTP biosynthesis in Bartonella rochalimae ATCC BAA-1498

Class: Pyrimidine metabolism. Proteins placed by automatic annotation (unreviewed entries).

Member: thymidylate synthase (EC 2.1.1.45). Genes: thyA (O99_00483, E6YMJ0)
  dUMP + (6R)-5,10-methylene-5,6,7,8-tetrahydrofolate = 7,8-dihydrofolate + dTMP [RHEA:12104]
